FMN biosynthesis in Seonamhaeicola marinus

Class: Cofactor biosynthesis. Proteins placed by automatic annotation (unreviewed entries).

Sub-pathway: FMN from riboflavin (ATP route)
Step 1 of 1: riboflavin kinase (EC 2.7.1.26); FAD synthase (EC 2.7.7.2). Genes: FUA24_13830 (A0A5D0HV91)
  riboflavin + ATP = FMN + ADP + H(+) [RHEA:14357]
  FMN + ATP + H(+) = FAD + diphosphate [RHEA:17237]
